Organism: Thauera aromatica K172. Proteins placed by automatic annotation (unreviewed entries).

Sub-pathway: (S)-dihydroorotate from bicarbonate
Step 1 of 3: carbamoyl-phosphate synthase (glutamine-hydrolyzing) (EC 6.3.5.5); glutaminase (EC 3.5.1.2). Genes: carA (Tharo_1892, A0A2R4BN95)
  hydrogencarbonate + L-glutamine + 2 ATP + H2O = carbamoyl phosphate + L-glutamate + 2 ADP + phosphate + 2 H(+) [RHEA:18633]
  L-glutamine + H2O = L-glutamate + NH4(+) [RHEA:15889]
Step 1 of 3: carbamoyl-phosphate synthase (glutamine-hydrolyzing) (EC 6.3.5.5); carbamoyl-phosphate synthase (ammonia) (EC 6.3.4.16). Genes: carB (Tharo_1893, A0A2R4BND0)
  hydrogencarbonate + L-glutamine + 2 ATP + H2O = carbamoyl phosphate + L-glutamate + 2 ADP + phosphate + 2 H(+) [RHEA:18633]
  hydrogencarbonate + NH4(+) + 2 ATP = carbamoyl phosphate + 2 ADP + phosphate + 2 H(+) [RHEA:18029]
Step 2 of 3: aspartate carbamoyltransferase (EC 2.1.3.2). Genes: pyrB (Tharo_0479, A0A2R4BJD3)
  carbamoyl phosphate + L-aspartate = N-carbamoyl-L-aspartate + phosphate + H(+) [RHEA:20013]
Step 3 of 3: dihydroorotase (EC 3.5.2.3). Genes: pyrC (Tharo_0913, A0A2R4BKJ3)
  (S)-dihydroorotate + H2O = N-carbamoyl-L-aspartate + H(+) [RHEA:24296]

Sub-pathway: orotate from (S)-dihydroorotate (quinone route)
Step 1 of 1: dihydroorotate dehydrogenase (quinone) (EC 1.3.5.2). Genes: pyrD (Tharo_1766, A0A2R4BMV5)
  (S)-dihydroorotate + a quinone = orotate + a quinol [RHEA:30187]

Sub-pathway: UMP from orotate
Step 1 of 2: orotate phosphoribosyltransferase (EC 2.4.2.10). Genes: pyrE (Tharo_2990, A0A2R4BR95)
  orotidine 5'-phosphate + diphosphate = orotate + 5-phospho-alpha-D-ribose 1-diphosphate [RHEA:10380]
Step 2 of 2: orotidine-5'-phosphate decarboxylase (EC 4.1.1.23). Genes: pyrF (Tharo_0814, A0A2R4BKB1)
  orotidine 5'-phosphate + H(+) = UMP + CO2 [RHEA:11596]

Pathway: UMP biosynthesis via de novo pathway (pyrimidine metabolism) in Thauera aromatica K172.
